MapMan bin: Protein modification > cysteine disulfide formation > chloroplast > thiol-disulfide oxidoreductase (LTO1)
Species: Beta vulgaris subsp. vulgaris
Database: MapMan bin assignment (MapMan store resource 534)
Identifier: 18.12.2.1
Parent bin: Protein modification > cysteine disulfide formation > chloroplast

Genes assigned to this bin (1):
- bv5_111100_tepp
